Phosphatidylglycerol biosynthesis in Parambassis ranga

Class: Phospholipid metabolism. Proteins placed by automatic annotation (unreviewed entries).

Sub-pathway: phosphatidylglycerol from CDP-diacylglycerol
Step 1 of 2: CDP-diacylglycerol--glycerol-3-phosphate 1-phosphatidyltransferase (EC 2.7.8.5). Genes: pgs1 (A0A6P7KBK7)
  a CDP-1,2-diacyl-sn-glycerol + sn-glycerol 3-phosphate = a 1,2-diacyl-sn-glycero-3-phospho-(1'-sn-glycero-3'-phosphate) + CMP + H(+) [RHEA:12593]
